L-phenylalanine biosynthesis in Marinobacterium halophilum

Class: Amino-acid biosynthesis. Proteins placed by automatic annotation (unreviewed entries).

Sub-pathway: phenylpyruvate from prephenate
Step 1 of 1: prephenate dehydratase (EC 4.2.1.51). Genes: CLV44_1315 (A0A2P8EJ52)
  prephenate + H(+) = 3-phenylpyruvate + CO2 + H2O [RHEA:21648]
Step 1 of 1: prephenate dehydratase (EC 4.2.1.51); chorismate mutase (EC 5.4.99.5). Genes: CLV44_10440 (A0A2P8F139)
  prephenate + H(+) = 3-phenylpyruvate + CO2 + H2O [RHEA:21648]
  chorismate = prephenate [RHEA:13897]
